L-tryptophan biosynthesis in Streptomyces gilvosporeus

Class: Amino-acid biosynthesis. Proteins placed by automatic annotation (unreviewed entries).

Sub-pathway: L-tryptophan from chorismate
Step 1 of 5: anthranilate synthase (EC 4.1.3.27). Genes: trpE (B1H19_12105, A0A1V0TPL8)
  chorismate + L-glutamine = anthranilate + pyruvate + L-glutamate + H(+) [RHEA:21732]
Step 2 of 5: anthranilate phosphoribosyltransferase (EC 2.4.2.18). Genes: trpD (B1H19_08995, A0A1V0TMX9), trpD (B1H19_12630, A0A1V0TPT5)
  N-(5-phospho-beta-D-ribosyl)anthranilate + diphosphate = 5-phospho-alpha-D-ribose 1-diphosphate + anthranilate [RHEA:11768]
Step 3 of 5: phosphoribosylanthranilate isomerase (EC 5.3.1.24); 1-(5-phosphoribosyl)-5-[(5-phosphoribosylamino)methylideneamino]imidazole-4-carboxamide isomerase (EC 5.3.1.16). Genes: priA (B1H19_12165, A0A1V0U2K5)
  N-(5-phospho-beta-D-ribosyl)anthranilate = 1-(2-carboxyphenylamino)-1-deoxy-D-ribulose 5-phosphate [RHEA:21540]
  1-(5-phospho-beta-D-ribosyl)-5-[(5-phospho-beta-D-ribosylamino)methylideneamino]imidazole-4-carboxamide = 5-[(5-phospho-1-deoxy-D-ribulos-1-ylimino)methylamino]-1-(5-phospho-beta-D-ribosyl)imidazole-4-carboxamide [RHEA:15469]
Step 4 of 5: indole-3-glycerol-phosphate synthase (EC 4.1.1.48). Genes: trpC (B1H19_09000, A0A1V0TN06), trpC (B1H19_12085, A0A1V0TPW4)
  1-(2-carboxyphenylamino)-1-deoxy-D-ribulose 5-phosphate + H(+) = (1S,2R)-1-C-(indol-3-yl)glycerol 3-phosphate + CO2 + H2O [RHEA:23476]
Step 5 of 5: tryptophan synthase (EC 4.2.1.20). Genes: trpB (B1H19_12075, A0A1V0TPI5), trpA (B1H19_12070, A0A1V0TPZ4)
  (1S,2R)-1-C-(indol-3-yl)glycerol 3-phosphate + L-serine = D-glyceraldehyde 3-phosphate + L-tryptophan + H2O [RHEA:10532]
